One subsystem of EMBL GEMs Pararhizobium polonicum F5 1, a genome-scale metabolic model of Pararhizobium polonicum F5 1: 6 reactions and 5 genes.
The model file names no subsystems; reactions are grouped by the subsystem or pathway that their identifiers have in BiGG, VMH, KEGG or MetaCyc, so a group may be only a fragment of its pathway.

- ATP + Deamino-NAD+ + L-Glutamine + H2O => AMP + L-Glutamate + H+ + NAD+ + Diphosphate in the cytosol. Nicotinate-mononucleotide adenylyltransferase (EC 6.3.5.1), encoded by WP_068954192.1 or WP_068958382.1.
- ATP + Nicotinate D-ribonucleoside => ADP + H+ + Nicotinate D-ribonucleotide in the cytosol. Nicotinate D-ribonucleotide synthase (ATP) (EC 2.7.1.173), encoded by WP_068955316.1.
- H2O + Nicotinate D-ribonucleotide => Phosphate + Nicotinate D-ribonucleoside in the cytosol. 5'-nucleotidase (EC 3.1.3.5), no gene assigned.
- H2O + NMN => Phosphate + N Ribosylnicotinamide C11H15N2O5 in the cytosol. Nicotinamide ribonucleotide phosphohydrolase (EC 3.1.3.5), encoded by WP_068955316.1.
- Phosphate + N Ribosylnicotinamide C11H15N2O5 <=> H+ + Nicotinamide + Alpha-D-Ribose 1-phosphate in the cytosol. Purine nucleoside phosphorylase (EC 2.4.2.1), encoded by WP_068952001.1.
- H+ + Nicotinamide + 5-Phospho-alpha-D-ribose 1-diphosphate => NMN + Diphosphate in the cytosol. NMN synthetase (EC 2.4.2.12), encoded by WP_068952109.1.

Subsystem: NAD Metabolism